fatty acid elongation -- saturated

Organism: Daucus carota subsp. Sativus
Source: CarrotCyc enzyme list, placed on PMN pathways by enzyme name (computationally predicted pathway/genome database)

Identifier: FASYN-ELONG-PWY
Pathway class: Fatty Acid Biosynthesis
Linked pathways: an acetoacetyl-[acp] -> fatty acid biosynthesis initiation I
Evidence in the reference record: experimental

Summary (from the reference record of this pathway):
The existence of this pathway in Arabidopsis is supported by literature evidence. The computational assignments of enzymes and genes to the pathway remain to be validated. Condensing enzymes, KAS I and KAS II are responsible for the elongation steps from C4 to C16, and from C16 to C18, respectively.

Reactions in order:
1. a 2,3,4-saturated fatty acyl-[acp] + a malonyl-[acp] + H+ => a 3-oxoacyl-[acyl-carrier protein] + CO2 + a soluble [acyl-carrier protein] (EC 2.3.1.179, 2.3.1.41; 3-OXOACYL-ACP-SYNTH-RXN)
   no enzyme is linked to this step in the database
2. a 3-oxoacyl-[acyl-carrier protein] + NADPH + H+ => a (3R)-3-hydroxyacyl-[acyl-carrier protein] + NADP+ (EC 1.1.1.100; 3-OXOACYL-ACP-REDUCT-RXN)
   enzyme: 3-oxoacyl-[ACP] reductase, encoded by DCAR_005182, DCAR_007016, DCAR_013648, DCAR_009934, DCAR_023891, DCAR_031994, DCAR_029623, DCAR_026480, DCAR_029624, DCAR_029625
3. a (3R)-3-hydroxyacyl-[acyl-carrier protein] => a trans-2-enoyl-[acyl-carrier protein] + H2O (EC 4.2.1.59; 3-HYDROXYDECANOYL-ACP-DEHYDR-RXN)
   enzyme: 3-hydroxyacyl-[acp] dehydratase, encoded by DCAR_021850
4. a trans-2-enoyl-[acyl-carrier protein] + NADH + H+ => a 2,3,4-saturated fatty acyl-[acp] + NAD+ (EC 1.3.1.9; ENOYL-ACP-REDUCT-NADH-RXN)
   enzyme: 2,3,4-saturated fatty acyl-[acp]:NAD+ oxidoreductase, encoded by DCAR_001777, DCAR_001963, DCAR_019844
5. NADPH + a trans-2-enoyl-[acyl-carrier protein] + H+ => a 2,3,4-saturated fatty acyl-[acp] + NADP+ (EC 1.3.1.10, 1.3.1.104, 1.3.1.39; ENOYL-ACP-REDUCT-NADPH-RXN)
   enzyme: 2,3,4-saturated fatty acyl-[acp] dehydrogenase, encoded by DCAR_005290
   follows step 3

Genes (15): DCAR_005182, DCAR_007016, DCAR_013648, DCAR_009934, DCAR_023891, DCAR_031994, DCAR_029623, DCAR_026480, DCAR_029624, DCAR_029625, DCAR_021850, DCAR_001777, DCAR_001963, DCAR_019844, DCAR_005290
